Protein biosynthesis > ribosome biogenesis > large ribosomal subunit (LSU) > LSU proteome > component RPL11
Actinidia chinensis, MapMan bin assignment (PLAZA 5.0)

Identifier: 17.1.2.1.11
Parent bin: Protein biosynthesis > ribosome biogenesis > large ribosomal subunit (LSU) > LSU proteome

Genes assigned to this bin (2):
- Actinidia11164
- Actinidia39517
